MapMan bin: Cell cycle organisation > DNA replication > preinitiation > MCM replicative DNA helicase complex > component MCM3
Species: Musa acuminata
Database: MapMan bin assignment (PLAZA 5.0)
Identifier: 13.2.1.2.2
Parent bin: Cell cycle organisation > DNA replication > preinitiation > MCM replicative DNA helicase complex

Genes assigned to this bin (1):
- Ma08_g26580
